A KEGG organism pathway
Organism: Methanosarcina acetivorans (Prokaryotes > Archaea > Methanobacteriota > Methanosarcina)
Derived from the reference map by orthology, which does not show that the pathway is active here.

[Genes]
- pan (MA_4123): proteasome-activating nucleotidase [K03420]
- pan (MA_4268): proteasome-activating nucleotidase [K03420]
- psmA (MA_1779): multicatalytic endopeptidase complex, subunit alpha [K03432; EC 3.4.25.1]
- psmB (MA_3873): multicatalytic endopeptidase complex, subunit beta [K03433; EC 3.4.25.1]

Name of this pathway: Proteasome - Methanosarcina acetivorans
KEGG pathway mac03050
Class: Genetic Information Processing > Folding, sorting and degradation
